Pathway: Ubiquinone and other terpenoid-quinone biosynthesis - Nosocomiicoccus massiliensis
KEGG pathway nmy00130
Organism: Nosocomiicoccus massiliensis (Prokaryotes > Bacteria > Bacilli > Nosocomiicoccus)
The steps and any description are KEGG's general ones. This genome's genes are matched to them by orthology.
Class: Metabolism > Metabolism of cofactors and vitamins

Menaquinone biosynthesis, chorismate (+ polyprenyl-PP) => menaquinol (module M00116, complete in this genome):
(1) Chorismate <=> Isochorismate (R01717, EC 5.4.4.2). Catalysed by menaquinone-specific isochorismate synthase: CJ229_003125.
(2) Isochorismate => 2-Succinyl-5-enolpyruvyl-6-hydroxy-3-cyclohexene-1-carboxylate. Isochorismate + 2-Oxoglutarate <=> 2-Succinyl-5-enolpyruvyl-6-hydroxy-3-cyclohexene-1-carboxylate + CO2 (R08165, EC 2.2.1.9). Catalysed by 2-succinyl-5-enolpyruvyl-6-hydroxy-3-cyclohexene-1-carboxylate synthase: menD (CJ229_003120).
(3) 2-Succinyl-5-enolpyruvyl-6-hydroxy-3-cyclohexene-1-carboxylate => (1R,6R)-6-Hydroxy-2-succinylcyclohexa-2,4-diene-1-carboxylate. 2-Succinyl-5-enolpyruvyl-6-hydroxy-3-cyclohexene-1-carboxylate <=> (1R,6R)-6-Hydroxy-2-succinylcyclohexa-2,4-diene-1-carboxylate + Pyruvate (R08166, EC 4.2.99.20). Catalysed by 2-succinyl-6-hydroxy-2,4-cyclohexadiene-1-carboxylate synthase: menH (CJ229_003115).
(4) (1R,6R)-6-Hydroxy-2-succinylcyclohexa-2,4-diene-1-carboxylate => 2-Succinylbenzoate. 2-Succinylbenzoate + H2O <=> (1R,6R)-6-Hydroxy-2-succinylcyclohexa-2,4-diene-1-carboxylate (R04031, EC 4.2.1.113). Catalysed by o-succinylbenzoate synthase: menC (CJ229_004895).
(5) 2-Succinylbenzoate => 2-Succinylbenzoyl-CoA. ATP + 2-Succinylbenzoate + CoA <=> AMP + Diphosphate + 2-Succinylbenzoyl-CoA (R04030, EC 6.2.1.26). Catalysed by o-succinylbenzoate---CoA ligase: menE (CJ229_003045).
(6) 2-Succinylbenzoyl-CoA <=> 1,4-Dihydroxy-2-naphthoyl-CoA. 2-Succinylbenzoyl-CoA <=> 1,4-Dihydroxy-2-naphthoyl-CoA + H2O (R07263, EC 4.1.3.36). Catalysed by naphthoate synthase: menB (CJ229_003110).
(7) 1,4-Dihydroxy-2-naphthoyl-CoA => 1,4-Dihydroxy-2-naphthoate. 1,4-Dihydroxy-2-naphthoyl-CoA + H2O <=> 1,4-Dihydroxy-2-naphthoate + CoA (R07262, EC 3.1.2.28). Catalysed by 1,4-dihydroxy-2-naphthoyl-CoA hydrolase: CJ229_008275.
(8) 1,4-Dihydroxy-2-naphthoate + all-trans-Polyprenyl diphosphate => Demethylmenaquinol. all-trans-Polyprenyl diphosphate + 1,4-Dihydroxy-2-naphthoate <=> Demethylmenaquinol + Diphosphate + CO2 (R10757, EC 2.5.1.74). Catalysed by 1,4-dihydroxy-2-naphthoate polyprenyltransferase: CJ229_003130.
(9) Demethylmenaquinol => Menaquinol. Demethylmenaquinol + S-Adenosyl-L-methionine <=> Menaquinol + S-Adenosyl-L-homocysteine (R09736, EC 2.1.1.163). Catalysed by demethylmenaquinone methyltransferase / 2-methoxy-6-polyprenyl-1,4-benzoquinol methylase: CJ229_001955.

Further reactions:
  2-Methoxy-6-all-trans-polyprenyl-1,4-benzoquinol => 5-Methoxy-2-methyl-3-(all-trans-polyprenyl)benzene-1,4-diol. S-Adenosyl-L-methionine + 2-Methoxy-6-all-trans-polyprenyl-1,4-benzoquinol <=> S-Adenosyl-L-homocysteine + 5-Methoxy-2-methyl-3-(all-trans-polyprenyl)benzene-1,4-diol (R09737, EC 2.1.1.201). Catalysed by demethylmenaquinone methyltransferase / 2-methoxy-6-polyprenyl-1,4-benzoquinol methylase: CJ229_001955.
  2-Polyprenyl-6-methoxy-1,4-benzoquinone + S-Adenosyl-L-methionine <=> 2-Polyprenyl-3-methyl-6-methoxy-1,4-benzoquinone + S-Adenosyl-L-homocysteine (R08774). Catalysed by demethylmenaquinone methyltransferase / 2-methoxy-6-polyprenyl-1,4-benzoquinol methylase: CJ229_001955.

Modules complete in this genome:
  Menaquinone biosynthesis, chorismate (+ polyprenyl-PP) => menaquinol (M00116)
